Murein Biosynthesis in Chlorobium chlorochromatii CaD3
Subsystem of EMBL GEMs Chlorobium chlorochromatii CaD3, a genome-scale metabolic model of Chlorobium chlorochromatii CaD3. It holds 11 reactions and 5 genes.
The model file names no subsystems; reactions are grouped by the subsystem or pathway that their identifiers have in BiGG, VMH, KEGG or MetaCyc, so a group may be only a fragment of its pathway.

reaction | equation | compartment | EC | gene rule | PMID
Murein D,D-carboxypeptidase (murein5p3p) (periplasm) | H2O + Two linked disacharide pentapeptide and tripeptide murein units (uncrosslinked, middle of chain) => D-Alanine + Two linked disacharide tetrapeptide and tripeptide murein units (uncrosslinked, middle of chain) | periplasm | 3.4.16.4 | WP_083754201.1 | -
Murein polymerizing transglycosylase | 2 Undecaprenyl-diphospho-N-acetylmuramoyl-(N-acetylglucosamine)-L-ala-D-glu-meso-2,6-diaminopimeloyl-D-ala-D-ala [cytosol] => 2 H+ [cytosol] + 2 Undecaprenyl diphosphate [cytosol] + Two linked disacharide pentapeptide murein units (uncrosslinked, middle of chain) [periplasm] | several | - | WP_011361103.1 or WP_011361636.1 | -
Murein crosslinking transpeptidase 1A:(A2pm->D-ala) (periplasm) | Two linked disacharide pentapeptide murein units (uncrosslinked, middle of chain) => D-Alanine + Two disacharide linked murein units, pentapeptide crosslinked tetrapeptide (A2pm->D-ala) (middle of chain) | periplasm | - | WP_011362190.1 | -
Murein D,D-carboxypeptidase (murein5px4p) (periplasm) | H2O + Two disacharide linked murein units, pentapeptide crosslinked tetrapeptide (A2pm->D-ala) (middle of chain) => D-Alanine + Two disacharide linked murein units, tetrapeptide corsslinked tetrapeptide (A2pm->D-ala) (middle of chain) | periplasm | 3.4.16.4 | WP_083754201.1 | -
Murein crosslinking transpeptidase 1B:(A2pm->A2pm) (periplasm) | Two linked disacharide pentapeptide murein units (uncrosslinked, middle of chain) => D-Alanyl-D-alanine + Two disacharide linked murein units, pentapeptide corsslinked tripeptide (A2pm->A2pm) (middle of chain) | periplasm | - | WP_011362190.1 | -
Murein L,D-carboxypeptidase (murein5px3p) (periplasm) | H2O + Two disacharide linked murein units, pentapeptide corsslinked tripeptide (A2pm->A2pm) (middle of chain) => D-Alanyl-D-alanine + Two disacharide linked murein units, tripeptide crosslinked tripeptide (A2pm->A2pm) (middle of chain) | periplasm | 3.4.17.13 | - | -
Murein D,D-carboxypeptidase (murein5p5p) (periplasm) | H2O + Two linked disacharide pentapeptide murein units (uncrosslinked, middle of chain) => D-Alanine + Two linked disacharide pentapeptide and tetrapeptide murein units (uncrosslinked, middle of chain) | periplasm | 3.4.16.4 | WP_083754201.1 | -
Murein D,D-carboxypeptidase (murein5p4p) (periplasm) | H2O + Two linked disacharide pentapeptide and tetrapeptide murein units (uncrosslinked, middle of chain) => D-Alanine + Two linked disacharide tetrapeptide murein units (uncrosslinked, middle of chain) | periplasm | 3.4.16.4 | WP_083754201.1 | -
Murein polymerizing transglycosylase 2 (three linked units) | Undecaprenyl-diphospho-N-acetylmuramoyl-(N-acetylglucosamine)-L-ala-D-glu-meso-2,6-diaminopimeloyl-D-ala-D-ala [cytosol] + Two linked disacharide pentapeptide murein units (uncrosslinked, middle of chain) [periplasm] => H+ [cytosol] + Undecaprenyl diphosphate [cytosol] + Three linked disacharide pentapeptide murein units (uncrosslinked, middle of chain) [periplasm] | several | - | WP_011361199.1 | -
Murein crosslinking transpeptidase 1A:(A2pm->D-ala) (periplasm) | Three linked disacharide pentapeptide murein units (uncrosslinked, middle of chain) => 2 D-Alanine + Three disacharide linked murein units (pentapeptide crosslinked tetrapeptide (A2pm->D-ala) tetrapeptide corsslinked tetrapeptide (A2pm->D-ala)) (middle of chain) | periplasm | - | WP_011362190.1 | -
Murein D,D-carboxypeptidase (murein5px4px4p) (periplasm) | H2O + Three disacharide linked murein units (pentapeptide crosslinked tetrapeptide (A2pm->D-ala) tetrapeptide corsslinked tetrapeptide (A2pm->D-ala)) (middle of chain) => D-Alanine + Three disacharide linked murein units (tetrapeptide crosslinked tetrapeptide (A2pm->D-ala) & tetrapeptide corsslinked tetrapeptide (A2pm->D-ala)) (middle of chain) | periplasm | 3.4.16.4 | WP_083754201.1 | -

Genes: WP_011362190.1, WP_083754201.1, WP_011361103.1, WP_011361636.1, WP_011361199.1